S-adenosyl-L-methionine biosynthesis in Arcanobacterium haemolyticum DSM 20595

Class: Amino-acid biosynthesis. Proteins placed by automatic annotation (unreviewed entries).

Sub-pathway: S-adenosyl-L-methionine from L-methionine
Step 1 of 1: methionine adenosyltransferase (EC 2.5.1.6). Genes: metK (Arch_0856, D7BNT3)
  L-methionine + ATP + H2O = S-adenosyl-L-methionine + phosphate + diphosphate [RHEA:21080]

Not placed at a step:
Other members. Genes: Arch_0517 (D7BMW1)
